MapMan bin: Cytoskeleton organisation > microfilament network > actin polymerisation > Arp2/3 actin polymerization initiation complex > component Arp3
Species: Olea europaea
Database: MapMan bin assignment (PLAZA 5.0)
Identifier: 20.2.2.1.2
Parent bin: Cytoskeleton organisation > microfilament network > actin polymerisation > Arp2/3 actin polymerization initiation complex

Genes assigned to this bin (3):
- Oeu013545.1
- Oeu038654.3
- Oeu059780.1
